Thiamine diphosphate biosynthesis in Cupriavidus taiwanensis LMG 19424

Class: Cofactor biosynthesis. Proteins placed by automatic annotation (unreviewed entries).

Sub-pathway: thiamine diphosphate from thiamine phosphate
Step 1 of 1: thiamine-phosphate kinase (EC 2.7.4.16). Genes: thiL (RALTA_A2628, B3R6U4)
  thiamine phosphate + ATP = thiamine diphosphate + ADP [RHEA:15913]

Not placed at a step:
Other members. Genes: thiD (RALTA_A0187, B2AGG1)
